One subsystem of EMBL GEMs Asaccharospora irregularis DSM 2635, a genome-scale metabolic model of Asaccharospora irregularis DSM 2635: 5 reactions and 8 genes.
The model file names no subsystems; reactions are grouped by the subsystem or pathway that their identifiers have in BiGG, VMH, KEGG or MetaCyc, so a group may be only a fragment of its pathway.

reaction | equation | compartment | EC | gene rule | PMID
Phosphoglycerate dehydrogenase | 3-Phospho-D-glycerate + NAD+ => 3-Phosphohydroxypyruvate + H+ + NADH | cytosol | 1.1.1.95 | WP_073127561.1 | -
Phosphoserine transaminase | 3-Phosphohydroxypyruvate + L-Glutamate => 2-Oxoglutarate + O-Phospho-L-serine | cytosol | 2.6.1.52 | - | -
Phosphoserine phosphatase (L-serine) | H2O + O-Phospho-L-serine => Phosphate + L-Serine | cytosol | 3.1.3.3 | WP_073127252.1 or WP_073127369.1 | -
Glycine hydroxymethyltransferase, reversible | L-Serine + 5,6,7,8-Tetrahydrofolate <=> Glycine + H2O + 5,10-Methylenetetrahydrofolate | cytosol | 2.1.2.1 | WP_073123006.1 | -
L-serine deaminase | L-Serine => Ammonium + Pyruvate | cytosol | 4.3.1.19 | WP_073126409.1 or WP_084120166.1 or (WP_073124522.1 and WP_073124524.1) | -

Genes: WP_073123006.1, WP_073127561.1, WP_073127252.1, WP_073127369.1, WP_073126409.1, WP_084120166.1, WP_073124522.1, WP_073124524.1

Subsystem: Glycine and Serine Metabolism